A KEGG organism pathway
Organism: Rickettsia asiatica (Prokaryotes > Bacteria > Alphaproteobacteria > Rickettsia)
Genes are placed on KEGG's reference pathway by orthology. The organism may not use every step.

[Reactions]
- [Dihydrolipoyllysine-residue succinyltransferase] S-glutaryldihydrolipoyllysine => Glutaryl-CoA. Glutaryl-CoA + Enzyme N6-(dihydrolipoyl)lysine <=> CoA + [Dihydrolipoyllysine-residue succinyltransferase] S-glutaryldihydrolipoyllysine (R02571, EC 2.3.1.61). Catalysed by 2-oxoglutarate dehydrogenase E2 component (dihydrolipoamide succinyltransferase): sucB (RAS_02930).
- Enzyme N6-(dihydrolipoyl)lysine => Enzyme N6-(lipoyl)lysine. Enzyme N6-(dihydrolipoyl)lysine + NAD+ <=> Enzyme N6-(lipoyl)lysine + NADH + H+ (R07618, EC 1.8.1.4). Catalysed by dihydrolipoyl dehydrogenase: RAS_05020, RAS_13730.

Name of this pathway: Lysine degradation - Rickettsia asiatica
KEGG pathway ras00310
Class: Metabolism > Amino acid metabolism
